Clusters of the STRING functional association network
Organism: Mixia osmundae IAM 14324

Sphingolipid de novo biosynthesis, and Signal amplification: Mo00018, Mo00118, Mo00727, Mo02815, Mo04741, Mo04852, Mo05667, Mo06039
Mixed, incl. TOR complex, and AKT phosphorylates targets in the nucleus: Mo00005, Mo00207, Mo00691, Mo00931, Mo01196, Mo01344, Mo01480, Mo01656, Mo02030, Mo02059, Mo03570, Mo03523, Mo04083, Mo04149, Mo04398, Mo05061, Mo06233
Proton-transporting two-sector ATPase complex, and Cholesterol biosynthesis via desmosterol: Mo00001, Mo00037, Mo00061, Mo00318, Mo00543, Mo00596, Mo00651, Mo00781, Mo01150, Mo01256, Mo01257, Mo01540, Mo01637, Mo01657, Mo01658, Mo01673, Mo02102, Mo02199, Mo02370, Mo02614, Mo03347, Mo03439, Mo03441, Mo03517, Mo03684, Mo03765, Mo03846, Mo03892, Mo04811, Mo04925, Mo05099, Mo05557, Mo05671, Mo05850, Mo06324, Mo06667, Mo06737
Proton-transporting two-sector ATPase complex: Mo00001, Mo00061, Mo00318, Mo00543, Mo00596, Mo00651, Mo00781, Mo01150, Mo01256, Mo01257, Mo01540, Mo01637, Mo01657, Mo01658, Mo01673, Mo02370, Mo02614, Mo03347, Mo03439, Mo03441, Mo03517, Mo03684, Mo03892, Mo04811, Mo04925, Mo05099, Mo05557, Mo05671, Mo05850, Mo06324, Mo06667, Mo06737
Insulin receptor recycling: Mo00543, Mo00651, Mo00781, Mo01150, Mo01540, Mo01637, Mo01658, Mo02614, Mo03439, Mo03441, Mo03892, Mo04811, Mo04925, Mo05099, Mo06324, Mo06667, Mo06737
Insulin receptor recycling: Mo00543, Mo00651, Mo00781, Mo01150, Mo01637, Mo01658, Mo03441, Mo03892, Mo04811, Mo04925, Mo06324, Mo06737
Vacuolar proton-transporting V-type ATPase complex: Mo00543, Mo00781, Mo01637, Mo03441, Mo03892, Mo04811, Mo04925
Mixed, incl. TOR complex, and Gtr1/RagA G protein: Mo00005, Mo00207, Mo00691, Mo00931, Mo01196, Mo02030, Mo02059, Mo03570, Mo04149, Mo04398, Mo05061, Mo06233
Proton-transporting ATP synthase complex: Mo00001, Mo00061, Mo00318, Mo00596, Mo01256, Mo01257, Mo01657, Mo01673, Mo03347, Mo03684, Mo05557
Proton channel activity: Mo00001, Mo00061, Mo00318, Mo01256, Mo01257, Mo03684
TORC1 complex, and Gtr1/RagA G protein: Mo00005, Mo00691, Mo00931, Mo02059, Mo04149
Protein localization to mitochondrion, and Mitochondrial calcium ion transport: Mo00012, Mo00020, Mo00022, Mo00109, Mo00126, Mo00336, Mo00565, Mo00531, Mo00737, Mo00868, Mo00887, Mo00935, Mo00997, Mo01078, Mo01080, Mo01142, Mo01461, Mo01519, Mo01653, Mo01861, Mo02018, Mo02259, Mo02269, Mo02526, Mo02790, Mo02906, Mo02956, Mo02973, Mo03365, Mo03420, Mo03780, Mo03791, Mo04516, Mo04853, Mo04936, Mo05047, Mo05063, Mo05105, Mo05413, Mo05492, Mo05524, Mo05569, Mo05613, Mo05635, Mo05688, Mo05763, Mo05785, Mo05840, Mo06190, Mo06236, Mo06076, Mo06085, Mo06425, Mo06529, Mo06561
Protein targeting to mitochondrion, and Mitochondrial calcium ion transport: Mo00012, Mo00109, Mo00336, Mo00565, Mo00531, Mo00737, Mo00935, Mo01078, Mo01142, Mo01461, Mo01519, Mo01653, Mo01861, Mo02018, Mo02526, Mo02906, Mo02956, Mo02973, Mo03420, Mo03780, Mo03791, Mo04516, Mo05047, Mo05492, Mo05524, Mo05569, Mo05635, Mo05688, Mo05763, Mo05785, Mo05840, Mo06085, Mo06425
Protein import into mitochondrial matrix, and Protein insertion into mitochondrial membrane: Mo00012, Mo00109, Mo00565, Mo00737, Mo00935, Mo01078, Mo01142, Mo01519, Mo01861, Mo02018, Mo02956, Mo03420, Mo03780, Mo04516, Mo05047, Mo05492, Mo05524, Mo05569, Mo05688, Mo05763, Mo05840, Mo06085
TIM23 mitochondrial import inner membrane translocase complex, and Tim10-like: Mo00012, Mo00109, Mo00565, Mo00737, Mo00935, Mo01519, Mo01861, Mo02956, Mo03420, Mo03780, Mo04516, Mo05047, Mo05492, Mo05524, Mo05569, Mo05688
TIM23 mitochondrial import inner membrane translocase complex: Mo00109, Mo00737, Mo02956, Mo03780, Mo05569, Mo05688
Tim10-like, and TIM22 mitochondrial import inner membrane insertion complex: Mo00012, Mo00565, Mo01519, Mo01861, Mo04516, Mo05492
Mitochondrial outer membrane translocase complex: Mo01078, Mo01142, Mo02018, Mo05763, Mo05840, Mo06085
Mitochondrial calcium ion transport, and Chaperone-mediated protein complex assembly: Mo00336, Mo01461, Mo01653, Mo02526, Mo02906, Mo02973, Mo03791, Mo05635, Mo05785, Mo06425
Mitochondrial calcium ion transport: Mo00336, Mo03791, Mo05635, Mo05785, Mo06425
Mixed, incl. Respiratory chain complex IV assembly, and Protein import into mitochondrial intermembrane space: Mo00020, Mo00022, Mo00126, Mo00868, Mo00887, Mo00997, Mo01080, Mo02259, Mo02269, Mo02790, Mo03365, Mo04853, Mo04936, Mo05063, Mo05105, Mo05413, Mo05613, Mo06190, Mo06236, Mo06076, Mo06529, Mo06561
Respiratory chain complex IV assembly, and Membrane insertase YidC/ALB3/OXA1/COX18: Mo00020, Mo00022, Mo00126, Mo00868, Mo02259, Mo03365, Mo04853, Mo04936, Mo05105, Mo05413, Mo06236, Mo06561
P450-containing electron transport chain, and UbiA prenyltransferase family: Mo00022, Mo02259, Mo03365, Mo04936, Mo06236
Mixed, incl. Erv1 / Alr family, and Cytochrome c oxidase biogenesis protein Cmc1 like: Mo00887, Mo00997, Mo01080, Mo05063, Mo05613, Mo06190
Proton-transporting ATP synthase complex assembly, and Respiratory chain complex III assembly: Mo01162, Mo02721, Mo03096, Mo05972, Mo06019, Mo06664, Mo06763
Glutathione metabolic process: Mo00042, Mo00192, Mo00193, Mo00227, Mo00397, Mo00444, Mo00789, Mo00928, Mo01486, Mo01737, Mo02507, Mo03172, Mo03290, Mo03398, Mo03770, Mo04477, Mo04561, Mo05215, Mo05304, Mo05384, Mo05630, Mo05797
Glutathione metabolic process: Mo00193, Mo00397, Mo00789, Mo01486, Mo01737, Mo02507, Mo03172, Mo03290, Mo03398, Mo03770, Mo04477, Mo04561, Mo05304, Mo05384, Mo05630, Mo05797
Glutathione metabolic process, and Icosanoid metabolic process: Mo00397, Mo00789, Mo01486, Mo01737, Mo02507, Mo03172, Mo03770, Mo04477, Mo05384, Mo05630, Mo05797
Gamma-glutamyltranspeptidase, and Pyridine nucleotide-disulphide oxidoreductase, class I: Mo01486, Mo01737, Mo03172, Mo03770, Mo04477
Glutathione transferase activity, and Coiled-coil domain-containing protein 90-like: Mo00042, Mo00192, Mo00227, Mo00444, Mo00928, Mo05215
Terpenoid backbone biosynthesis, and Carotenoid biosynthesis: Mo00128, Mo00415, Mo00814, Mo00856, Mo00859, Mo01205, Mo01667, Mo01928, Mo02382, Mo02420, Mo02483, Mo02629, Mo02915, Mo02923, Mo03565, Mo03809, Mo03839, Mo04366, Mo04579, Mo04918, Mo06249, Mo05888, Mo05906, Mo06047, Mo06088, Mo06104
Isoprenoid biosynthetic process, and Protein farnesylation: Mo00128, Mo00415, Mo01205, Mo01667, Mo02420, Mo02629, Mo03565, Mo04366, Mo06249, Mo05906, Mo06047, Mo06088, Mo06104
Protein farnesylation, and Dolichol biosynthetic process: Mo01205, Mo02629, Mo03565, Mo06047, Mo06088
CAAX-box protein processing, and Isoprenylcysteine carboxyl methyltransferase: Mo00856, Mo01928, Mo02483, Mo04579, Mo05888
Mixed, incl. tRNA threonylcarbamoyladenosine metabolic process, and tRNA splicing, via endonucleolytic cleavage and ligation: Mo00006, Mo00270, Mo00435, Mo00440, Mo00929, Mo01166, Mo01633, Mo01803, Mo01823, Mo01968, Mo01990, Mo02135, Mo02152, Mo02220, Mo02221, Mo02253, Mo02487, Mo02619, Mo02763, Mo03207, Mo03213, Mo03672, Mo03796, Mo03941, Mo03996, Mo04828, Mo04999, Mo05809, Mo05808, Mo06276, Mo06306, Mo05994, Mo06092
Mixed, incl. tRNA threonylcarbamoyladenosine metabolic process, and Queuine tRNA-ribosyltransferase: Mo00270, Mo00440, Mo01166, Mo01803, Mo01823, Mo01968, Mo02135, Mo02152, Mo02220, Mo02221, Mo02253, Mo02487, Mo02763, Mo04828, Mo04999, Mo05809, Mo05808, Mo06306, Mo06092
Mixed, incl. Queuine tRNA-ribosyltransferase, and Endoplasmic reticulum vesicle transporter: Mo00440, Mo01803, Mo02220, Mo02253, Mo02487, Mo02763, Mo04999, Mo05809, Mo05808, Mo06306
Queuine tRNA-ribosyltransferase, and Inflammasomes: Mo02220, Mo02763, Mo04999, Mo05809, Mo05808
Endoplasmic reticulum vesicle transporter, and Mitochondrial tRNA wobble uridine modification: Mo00440, Mo01803, Mo02253, Mo02487, Mo06306
tRNA threonylcarbamoyladenosine modification, and EKC/KEOPS complex: Mo00270, Mo01166, Mo01968, Mo04828, Mo06092
